Beta-ketoadipate pathway in Geodermatophilus nigrescens

Class: Aromatic compound metabolism. Proteins placed by automatic annotation (unreviewed entries).

Sub-pathway: 5-oxo-4,5-dihydro-2-furylacetate from catechol
Step 3 of 3: muconolactone Delta-isomerase (EC 5.3.3.4). Genes: SAMN05444351_1627 (A0A1M5HKD4)
  (S)-muconolactone = (4,5-dihydro-5-oxofuran-2-yl)-acetate [RHEA:12348]
